L-histidine biosynthesis in Candidatus Carsonella ruddii HC isolate Thao2000

Class: Amino-acid biosynthesis. Proteins placed by automatic annotation (unreviewed entries).

Sub-pathway: L-histidine from 5-phospho-alpha-D-ribose 1-diphosphate
Step 3 of 9: phosphoribosyl-AMP cyclohydrolase (EC 3.5.4.19). Genes: hisI (A353_0115, J3TE93)
  1-(5-phospho-beta-D-ribosyl)-5'-AMP + H2O = 1-(5-phospho-beta-D-ribosyl)-5-[(5-phospho-beta-D-ribosylamino)methylideneamino]imidazole-4-carboxamide [RHEA:20049]
Step 5 of 9: imidazole glycerol-phosphate synthase (EC 4.3.2.10); glutaminase (EC 3.5.1.2). Genes: hisH (A353_079, J3TW38)
  5-[(5-phospho-1-deoxy-D-ribulos-1-ylimino)methylamino]-1-(5-phospho-beta-D-ribosyl)imidazole-4-carboxamide + L-glutamine = D-erythro-1-(imidazol-4-yl)glycerol 3-phosphate + 5-amino-1-(5-phospho-beta-D-ribosyl)imidazole-4-carboxamide + L-glutamate + H(+) [RHEA:24793]
  L-glutamine + H2O = L-glutamate + NH4(+) [RHEA:15889]
